Cytoskeleton organisation > microfilament network > actin-membrane compartment interaction > NET-type actin-membrane nexus protein families > actin-binding protein (NET3)
Malus domestica, MapMan bin assignment (PLAZA 5.0)

Identifier: 20.2.5.1.3
Parent bin: Cytoskeleton organisation > microfilament network > actin-membrane compartment interaction > NET-type actin-membrane nexus protein families

Genes assigned to this bin (2):
- MD11G1298500
- MD16G1128900
